Organism: Musa acuminata
Source: MapMan bin assignment (PLAZA 5.0)

Genes assigned to this bin (3):
- Ma10_g14380
- Ma10_g14370
- Ma06_g16000

MapMan bin: Protein translocation > peroxisome > importomer translocation system > cargo-receptor system > component Pex7
Identifier: 23.4.1.1.2
Parent bin: Protein translocation > peroxisome > importomer translocation system > cargo-receptor system
